L-arginine biosynthesis in Magnetospirillum moscoviense

Class: Amino-acid biosynthesis. Proteins placed by automatic annotation (unreviewed entries).

Sub-pathway: N(2)-acetyl-L-ornithine from L-glutamate
Step 1 of 4: amino-acid N-acetyltransferase (EC 2.3.1.1); glutamate N-acetyltransferase (EC 2.3.1.35). Genes: argJ (A6A05_05075, A0A178M4P1)
  L-glutamate + acetyl-CoA = N-acetyl-L-glutamate + CoA + H(+) [RHEA:24292]
  N(2)-acetyl-L-ornithine + L-glutamate = N-acetyl-L-glutamate + L-ornithine [RHEA:15349]
Step 2 of 4: acetylglutamate kinase (EC 2.7.2.8). Genes: argB (A6A05_15540, A0A178MHY4)
  N-acetyl-L-glutamate + ATP = N-acetyl-L-glutamyl 5-phosphate + ADP [RHEA:14629]
Step 3 of 4: N-acetyl-gamma-glutamyl-phosphate reductase (EC 1.2.1.38). Genes: argC (A6A05_03115, A0A178MJY5)
  N-acetyl-L-glutamate 5-semialdehyde + phosphate + NADP(+) = N-acetyl-L-glutamyl 5-phosphate + NADPH + H(+) [RHEA:21588]
Step 4 of 4: acetylornithine transaminase (EC 2.6.1.11). Genes: argD (A6A05_07005, A0A178MYY3)
  N(2)-acetyl-L-ornithine + 2-oxoglutarate = N-acetyl-L-glutamate 5-semialdehyde + L-glutamate [RHEA:18049]

Sub-pathway: carbamoyl phosphate from bicarbonate
Step 1 of 1: carbamoyl-phosphate synthase (glutamine-hydrolyzing) (EC 6.3.5.5). Genes: carA (A6A05_09420, A0A178MWR6)
  hydrogencarbonate + L-glutamine + 2 ATP + H2O = carbamoyl phosphate + L-glutamate + 2 ADP + phosphate + 2 H(+) [RHEA:18633]
  L-glutamine + H2O = L-glutamate + NH4(+) [RHEA:15889]
Step 1 of 1: carbamoyl-phosphate synthase (glutamine-hydrolyzing) (EC 6.3.5.5); carbamoyl-phosphate synthase (ammonia) (EC 6.3.4.16). Genes: carB (A6A05_09415, A0A178MUT4)
  hydrogencarbonate + L-glutamine + 2 ATP + H2O = carbamoyl phosphate + L-glutamate + 2 ADP + phosphate + 2 H(+) [RHEA:18633]
  hydrogencarbonate + NH4(+) + 2 ATP = carbamoyl phosphate + 2 ADP + phosphate + 2 H(+) [RHEA:18029]

Sub-pathway: L-arginine from L-ornithine and carbamoyl phosphate
Step 2 of 3: argininosuccinate synthase (EC 6.3.4.5). Genes: argG (A6A05_07355, A0A178N0A5)
  L-citrulline + L-aspartate + ATP = 2-(N(omega)-L-arginino)succinate + AMP + diphosphate + H(+) [RHEA:10932]
Step 3 of 3: argininosuccinate lyase (EC 4.3.2.1). Genes: argH (A6A05_05995, A0A178N200)
  2-(N(omega)-L-arginino)succinate = fumarate + L-arginine [RHEA:24020]
